Organism: Gottfriedia solisilvae. Proteins placed by automatic annotation (unreviewed entries).

Member: tRNA (guanine(46)-N(7))-methyltransferase (EC 2.1.1.33). Genes: trmB (GCM10007380_00690, A0A8J3ETN0)
  guanosine(46) in tRNA + S-adenosyl-L-methionine = N(7)-methylguanosine(46) in tRNA + S-adenosyl-L-homocysteine [RHEA:42708]

Pathway: N(7)-methylguanine-tRNA biosynthesis (trna modification) in Gottfriedia solisilvae.
